Carbon fixation in photosynthetic organisms - Pyrenophora tritici-repentis
KEGG pathway ptrr00710
Organism: Pyrenophora tritici-repentis (Eukaryotes > Fungi > Ascomycetes > Dothideomycetes)
Genes are placed on KEGG's reference pathway by orthology. The organism may not use every step.
Class: Metabolism > Energy metabolism

[Reductive pentose phosphate cycle (Calvin cycle) (module M00165, partly present)]
Step 1: CO2 + D-Ribulose 1,5-bisphosphate => 3-Phospho-D-glycerate. Reaction R00024. No gene is listed for this step.
Step 2: 3-Phospho-D-glycerate => 3-Phospho-D-glyceroyl phosphate. ATP + 3-Phospho-D-glycerate <=> ADP + 3-Phospho-D-glyceroyl phosphate (R01512, EC 2.7.2.3). Catalysed by phosphoglycerate kinase: PtrM4_011940 (6340170).
Step 3: 3-Phospho-D-glyceroyl phosphate => D-Glyceraldehyde 3-phosphate. D-Glyceraldehyde 3-phosphate + Orthophosphate + NAD+ <=> 3-Phospho-D-glyceroyl phosphate + NADH + H+ (R01061, EC 1.2.1.12). Catalysed by glyceraldehyde 3-phosphate dehydrogenase (phosphorylating): PtrM4_096140 (6341932).
Step 4: D-Glyceraldehyde 3-phosphate <=> Glycerone phosphate (R01015, EC 5.3.1.1). Catalysed by triosephosphate isomerase (TIM): PtrM4_106780 (6344009), PtrM4_070870 (6349624).
Step 5: D-Glyceraldehyde 3-phosphate + Glycerone phosphate => D-Fructose 1,6-bisphosphate. D-Fructose 1,6-bisphosphate <=> Glycerone phosphate + D-Glyceraldehyde 3-phosphate (R01068, EC 4.1.2.13). Catalysed by fructose-bisphosphate aldolase, class II: PtrM4_050500 (6344807), PtrM4_044790 (6345181), PtrM4_149260 (6346595).
Step 6: D-Fructose 1,6-bisphosphate => D-Fructose 6-phosphate. D-Fructose 1,6-bisphosphate + H2O <=> D-Fructose 6-phosphate + Orthophosphate (R00762, EC 3.1.3.11). Catalysed by fructose-1,6-bisphosphatase I: PtrM4_018810 (6338598).
Step 7: D-Fructose 6-phosphate + D-Glyceraldehyde 3-phosphate <=> D-Erythrose 4-phosphate + D-Xylulose 5-phosphate (R01067, EC 2.2.1.1). Catalysed by transketolase: PtrM4_110140 (6343709).
Step 8: D-Erythrose 4-phosphate + Glycerone phosphate => Sedoheptulose 1,7-bisphosphate. Sedoheptulose 1,7-bisphosphate <=> Glycerone phosphate + D-Erythrose 4-phosphate (R01829, EC 4.1.2.13). Catalysed by fructose-bisphosphate aldolase, class II: PtrM4_050500, PtrM4_044790, PtrM4_149260.
Step 9: From the product of step 7: D-Erythrose 4-phosphate + D-Fructose 6-phosphate => Sedoheptulose 7-phosphate + D-Glyceraldehyde 3-phosphate. Sedoheptulose 7-phosphate + D-Glyceraldehyde 3-phosphate <=> D-Erythrose 4-phosphate + D-Fructose 6-phosphate (R08575, EC 2.2.1.2). Catalysed by transaldolase: PtrM4_006160 (6340478).
Step 10: From the product of step 8: Sedoheptulose 1,7-bisphosphate => Sedoheptulose 7-phosphate. Reaction R01845. No gene is listed for this step.
Step 11: Sedoheptulose 7-phosphate + D-Glyceraldehyde 3-phosphate <=> D-Ribose 5-phosphate + D-Xylulose 5-phosphate (R01641, EC 2.2.1.1). Catalysed by transketolase: PtrM4_110140.
Step 12: D-Ribose 5-phosphate <=> D-Ribulose 5-phosphate (R01056, EC 5.3.1.6). Catalysed by ribose 5-phosphate isomerase A: PtrM4_032860 (6347110); ribose 5-phosphate isomerase B: PtrM4_073100 (6349406).
Step 13: From the product of step 11: D-Xylulose 5-phosphate => D-Ribulose 5-phosphate. D-Ribulose 5-phosphate <=> D-Xylulose 5-phosphate (R01529, EC 5.1.3.1). Catalysed by ribulose-phosphate 3-epimerase: PtrM4_135970 (6346306).
Step 14: D-Ribulose 5-phosphate => D-Ribulose 1,5-bisphosphate. Reaction R01523. No gene is listed for this step.

[C4-dicarboxylic acid cycle, phosphoenolpyruvate carboxykinase type (module M00170, partly present)]
Step 1: Phosphoenolpyruvate => Oxaloacetate. Reaction R00345. No gene is listed for this step.
Step 2: Oxaloacetate <=> L-Aspartate. L-Aspartate + 2-Oxoglutarate <=> Oxaloacetate + L-Glutamate (R00355, EC 2.6.1.1). Catalysed by aspartate aminotransferase, cytoplasmic: PtrM4_066750 (6341305); aspartate aminotransferase, mitochondrial: PtrM4_101910 (6344340).
Step 3: L-Aspartate <=> Oxaloacetate. Reaction R00355 (PtrM4_066750, PtrM4_101910), as in step 2 of module M00170.
Step 4: Oxaloacetate => Phosphoenolpyruvate. ATP + Oxaloacetate <=> ADP + Phosphoenolpyruvate + CO2 (R00341, EC 4.1.1.49). Catalysed by phosphoenolpyruvate carboxykinase (ATP): PtrM4_018090 (6339131).

[Further reactions]
- Oxaloacetate => (S)-Malate. (S)-Malate + NAD+ <=> Oxaloacetate + NADH + H+ (R00342, EC 1.1.1.37). Catalysed by malate dehydrogenase: PtrM4_016880 (6338742), PtrM4_121720 (6343377).
- Pyruvate <=> L-Alanine. L-Alanine + 2-Oxoglutarate <=> Pyruvate + L-Glutamate (R00258, EC 2.6.1.2). Catalysed by alanine transaminase: PtrM4_049840 (6344753).
- (S)-Malate <=> Pyruvate + CO2. (S)-Malate + NADP+ <=> Pyruvate + CO2 + NADPH + H+ (R00216, EC 1.1.1.40). Catalysed by malate dehydrogenase (oxaloacetate-decarboxylating)(NADP+): PtrM4_023710 (6339775).
